Organism: Trochodendron aralioides
Source: MapMan bin assignment (PLAZA 5.0)

Genes assigned to this bin (4):
TAR375G0034, TAR375G0865, TAR629G3075, TAR629G3155

MapMan bin: Cellular respiration > oxidative phosphorylation > ATP synthase complex > peripheral MF1 subcomplex > subunit delta_
Identifier: 2.4.6.2.5
Parent bin: Cellular respiration > oxidative phosphorylation > ATP synthase complex > peripheral MF1 subcomplex
